A KEGG organism pathway
Organism: Providencia vermicola (Prokaryotes > Bacteria > Enterobacteria > Providencia)
Projected from a reference pathway through KEGG orthologs, so not all of it need apply to this organism.

Reaction sequence 1:
1. Acetyl-CoA <=> Acetyl phosphate. Acetyl-CoA + Orthophosphate <=> CoA + Acetyl phosphate (R00230, EC 2.3.1.8). Catalysed by phosphate acetyltransferase: pta (G3341_08050).
2. Acetyl phosphate <=> Acetate. ATP + Acetate <=> ADP + Acetyl phosphate (R00315, EC 2.7.2.1). Catalysed by acetate kinase: ackA (G3341_08055).

Further reactions:
* L-Cysteate => Taurine. L-Cysteate <=> Taurine + CO2 (R01682, EC 4.1.1.15). Catalysed by glutamate decarboxylase: G3341_04080.
* Taurine => 5-L-Glutamyl-taurine. (5-L-Glutamyl)-peptide + Taurine <=> Peptide + 5-L-Glutamyl-taurine (R01687, EC 2.3.2.2). Catalysed by gamma-glutamyltranspeptidase / glutathione hydrolase: ggt (G3341_03385).
* 3-Sulfino-L-alanine => Hypotaurine. 3-Sulfino-L-alanine <=> Hypotaurine + CO2 (R02466, EC 4.1.1.15). Catalysed by glutamate decarboxylase: G3341_04080.

The pathway described above: Taurine and hypotaurine metabolism - Providencia vermicola
KEGG pathway pvc00430
Class: Metabolism > Metabolism of other amino acids

Modules complete in this genome:
* Phosphate acetyltransferase-acetate kinase pathway, acetyl-CoA => acetate (M00579)
